L-histidine biosynthesis in Paenibacillus baekrokdamisoli

Class: Amino-acid biosynthesis. Proteins placed by automatic annotation (unreviewed entries).

Sub-pathway: L-histidine from 5-phospho-alpha-D-ribose 1-diphosphate
Step 1 of 9: ATP phosphoribosyltransferase (EC 2.4.2.17). Genes: hisG (Back11_44900, A0A3G9J478)
  1-(5-phospho-beta-D-ribosyl)-ATP + diphosphate = 5-phospho-alpha-D-ribose 1-diphosphate + ATP [RHEA:18473]
Step 3 of 9: phosphoribosyl-AMP cyclohydrolase (EC 3.5.4.19); phosphoribosyl-ATP diphosphatase (EC 3.6.1.31). Genes: hisI (Back11_44850, A0A3G9IWB7)
  1-(5-phospho-beta-D-ribosyl)-5'-AMP + H2O = 1-(5-phospho-beta-D-ribosyl)-5-[(5-phospho-beta-D-ribosylamino)methylideneamino]imidazole-4-carboxamide [RHEA:20049]
  1-(5-phospho-beta-D-ribosyl)-ATP + H2O = 1-(5-phospho-beta-D-ribosyl)-5'-AMP + diphosphate + H(+) [RHEA:22828]
Step 5 of 9: imidazole glycerol-phosphate synthase (EC 4.3.2.10). Genes: hisF (Back11_44860, A0A3G9JB76)
  5-[(5-phospho-1-deoxy-D-ribulos-1-ylimino)methylamino]-1-(5-phospho-beta-D-ribosyl)imidazole-4-carboxamide + L-glutamine = D-erythro-1-(imidazol-4-yl)glycerol 3-phosphate + 5-amino-1-(5-phospho-beta-D-ribosyl)imidazole-4-carboxamide + L-glutamate + H(+) [RHEA:24793]
Step 5 of 9: imidazole glycerol-phosphate synthase (EC 4.3.2.10); glutaminase (EC 3.5.1.2). Genes: hisH (Back11_44870, A0A3G9IXT1)
  5-[(5-phospho-1-deoxy-D-ribulos-1-ylimino)methylamino]-1-(5-phospho-beta-D-ribosyl)imidazole-4-carboxamide + L-glutamine = D-erythro-1-(imidazol-4-yl)glycerol 3-phosphate + 5-amino-1-(5-phospho-beta-D-ribosyl)imidazole-4-carboxamide + L-glutamate + H(+) [RHEA:24793]
  L-glutamine + H2O = L-glutamate + NH4(+) [RHEA:15889]
Step 6 of 9: imidazoleglycerol-phosphate dehydratase (EC 4.2.1.19). Genes: hisB_2 (Back11_56120, A0A3G9IZA4), hisB_1 (Back11_44880, A0A3G9JDU5)
  D-erythro-1-(imidazol-4-yl)glycerol 3-phosphate = 3-(imidazol-4-yl)-2-oxopropyl phosphate + H2O [RHEA:11040]
Step 7 of 9: histidinol-phosphate transaminase (EC 2.6.1.9). Genes: hisC_2 (Back11_31380, A0A3G9JA68), hisC_1 (Back11_23240, A0A3G9JDB8)
  L-histidinol phosphate + 2-oxoglutarate = 3-(imidazol-4-yl)-2-oxopropyl phosphate + L-glutamate [RHEA:23744]
Step 8 of 9: histidinol-phosphatase (EC 3.1.3.15). Genes: Back11_29660 (A0A3G9J764), hisJ (Back11_35730, A0A3G9JE03)
  L-histidinol phosphate + H2O = L-histidinol + phosphate [RHEA:14465]
Step 9 of 9: histidinol dehydrogenase (EC 1.1.1.23). Genes: hisD (Back11_44890, A0A3G9JJJ0)
  L-histidinol + 2 NAD(+) + H2O = L-histidine + 2 NADH + 3 H(+) [RHEA:20641]

Not placed at a step:
Other members. Genes: hisZ (Back11_44910, A0A3G9IX91)
